Nucleotide salvage pathway in Paraburkholderia fungorum
Subsystem of Paraburkholderia_fungorum_MAG_04_testmultiplegenomes (TheMEMOLab/SalmonMicrobialGenomeAtlas_SMGA), a genome-scale metabolic model of Paraburkholderia fungorum. It holds 4 reactions and 5 genes.

- Adenine + 5-Phospho-alpha-D-ribose 1-diphosphate => AMP + Diphosphate in the cytosol. Adenine Phosphoribosyltransferase (EC 2.4.2.7, 2.4.2.8), encoded by Paraburkholderia_fungorum_MAG_04__testmultiplegenomes.RAST.CDS.6297.
- Guanine + 5-Phospho-alpha-D-ribose 1-diphosphate => GMP + Diphosphate in the cytosol. Guanine Phosphoribosyltransferase (EC 2.4.2.22, 2.4.2.7, 2.4.2.8), encoded by Paraburkholderia_fungorum_MAG_04__testmultiplegenomes.RAST.CDS.590 or Paraburkholderia_fungorum_MAG_04__testmultiplegenomes.RAST.CDS.2092.
- Hypoxanthine + 5-Phospho-alpha-D-ribose 1-diphosphate => IMP + Diphosphate in the cytosol. Hypoxanthine Phosphoribosyltransferase (Hypoxanthine) (EC 2.4.2.8), encoded by Paraburkholderia_fungorum_MAG_04__testmultiplegenomes.RAST.CDS.590.
- 5-Phospho-alpha-D-ribose 1-diphosphate + uracil => Diphosphate + UMP in the cytosol. uracil phosphoribosyltransferase (EC 2.4.2.9), encoded by Paraburkholderia_fungorum_MAG_04__testmultiplegenomes.RAST.CDS.7279 and Paraburkholderia_fungorum_MAG_04__testmultiplegenomes.RAST.CDS.264.

Genes: Paraburkholderia_fungorum_MAG_04__testmultiplegenomes.RAST.CDS.6297, Paraburkholderia_fungorum_MAG_04__testmultiplegenomes.RAST.CDS.590, Paraburkholderia_fungorum_MAG_04__testmultiplegenomes.RAST.CDS.2092, Paraburkholderia_fungorum_MAG_04__testmultiplegenomes.RAST.CDS.7279, Paraburkholderia_fungorum_MAG_04__testmultiplegenomes.RAST.CDS.264